MapMan bin: Carbohydrate metabolism > starch metabolism > degradation > hydrolysis and phosphorolysis > plastidial alpha-glucan phosphorylase
Species: Petunia axillaris
Database: MapMan bin assignment (PLAZA 5.0)
Identifier: 3.2.3.3.4
Parent bin: Carbohydrate metabolism > starch metabolism > degradation > hydrolysis and phosphorolysis

Genes assigned to this bin (2):
- Peaxi162Scf00451g00330
- Peaxi162Scf00314g10019
